A KEGG organism pathway
Organism: Sphingobacteriaceae bacterium GW460-11-11-14-LB5 (Prokaryotes > Bacteria > Bacteroidota > unclassified Sphingobacteriaceae)
Derived from the reference map by orthology, which does not show that the pathway is active here.

## Reaction sequence 1
1) D-Glyceraldehyde 3-phosphate + Pyruvate <=> 1-Deoxy-D-xylulose 5-phosphate. Pyruvate + D-Glyceraldehyde 3-phosphate <=> 1-Deoxy-D-xylulose 5-phosphate + CO2 (R05636, EC 2.2.1.7). Catalysed by 1-deoxy-D-xylulose-5-phosphate synthase: CA265_19175.
2) 1-Deoxy-D-xylulose 5-phosphate => 2-C-Methyl-D-erythritol 4-phosphate. 2-C-Methyl-D-erythritol 4-phosphate + NADP+ <=> 1-Deoxy-D-xylulose 5-phosphate + NADPH + H+ (R05688, EC 1.1.1.267). Catalysed by 1-deoxy-D-xylulose-5-phosphate reductoisomerase: CA265_03750.
3) 2-C-Methyl-D-erythritol 4-phosphate => 4-(Cytidine 5'-diphospho)-2-C-methyl-D-erythritol. 2-C-Methyl-D-erythritol 4-phosphate + CTP <=> 4-(Cytidine 5'-diphospho)-2-C-methyl-D-erythritol + Diphosphate (R05633, EC 2.7.7.60). Catalysed by 2-C-methyl-D-erythritol 4-phosphate cytidylyltransferase: CA265_07500.
4) 4-(Cytidine 5'-diphospho)-2-C-methyl-D-erythritol => 2-Phospho-4-(cytidine 5'-diphospho)-2-C-methyl-D-erythritol. 4-(Cytidine 5'-diphospho)-2-C-methyl-D-erythritol + ATP <=> 2-Phospho-4-(cytidine 5'-diphospho)-2-C-methyl-D-erythritol + ADP (R05634, EC 2.7.1.148). Catalysed by 4-diphosphocytidyl-2-C-methyl-D-erythritol kinase: CA265_13095.
5) 2-Phospho-4-(cytidine 5'-diphospho)-2-C-methyl-D-erythritol => 2-C-Methyl-D-erythritol 2,4-cyclodiphosphate. 2-Phospho-4-(cytidine 5'-diphospho)-2-C-methyl-D-erythritol <=> 2-C-Methyl-D-erythritol 2,4-cyclodiphosphate + CMP (R05637, EC 4.6.1.12). Catalysed by 2-C-methyl-D-erythritol 2,4-cyclodiphosphate synthase: CA265_23645.
6) 2-C-Methyl-D-erythritol 2,4-cyclodiphosphate => 1-Hydroxy-2-methyl-2-butenyl 4-diphosphate. 2-C-Methyl-D-erythritol 2,4-cyclodiphosphate + 2 Reduced ferredoxin <=> 1-Hydroxy-2-methyl-2-butenyl 4-diphosphate + H2O + 2 Oxidized ferredoxin (R08689, EC 1.17.7.1). Catalysed by (E)-4-hydroxy-3-methylbut-2-enyl-diphosphate synthase: CA265_15990. Alternatively: 1-Hydroxy-2-methyl-2-butenyl 4-diphosphate + H2O + Oxidized flavodoxin <=> 2-C-Methyl-D-erythritol 2,4-cyclodiphosphate + Reduced flavodoxin (R10859, EC 1.17.7.3). Catalysed by (E)-4-hydroxy-3-methylbut-2-enyl-diphosphate synthase: CA265_15990.
7) 1-Hydroxy-2-methyl-2-butenyl 4-diphosphate => Isopentenyl diphosphate. 1-Hydroxy-2-methyl-2-butenyl 4-diphosphate + 2 Reduced ferredoxin + 2 H+ <=> Isopentenyl diphosphate + 2 Oxidized ferredoxin + H2O (R05884, EC 1.17.7.4). Catalysed by 4-hydroxy-3-methylbut-2-en-1-yl diphosphate reductase: CA265_25390.
8) Isopentenyl diphosphate <=> Dimethylallyl diphosphate (R01123, EC 5.3.3.2). Catalysed by isopentenyl-diphosphate Delta-isomerase: CA265_07605.

## Reaction sequence 2
1) Dimethylallyl diphosphate + Isopentenyl diphosphate => Geranyl diphosphate. Dimethylallyl diphosphate + Isopentenyl diphosphate <=> Diphosphate + Geranyl diphosphate (R01658, EC 2.5.1.1). Catalysed by geranylgeranyl diphosphate synthase, type II: CA265_10540.
2) Geranyl diphosphate + Isopentenyl diphosphate => trans,trans-Farnesyl diphosphate. Geranyl diphosphate + Isopentenyl diphosphate <=> Diphosphate + trans,trans-Farnesyl diphosphate (R02003, EC 2.5.1.10). Catalysed by geranylgeranyl diphosphate synthase, type II: CA265_10540.
3) trans,trans-Farnesyl diphosphate + Isopentenyl diphosphate => Geranylgeranyl diphosphate. trans,trans-Farnesyl diphosphate + Isopentenyl diphosphate <=> Diphosphate + Geranylgeranyl diphosphate (R02061, EC 2.5.1.29). Catalysed by geranylgeranyl diphosphate synthase, type II: CA265_10540.

## Further reactions
- Acetyl-CoA <=> Acetoacetyl-CoA. 2 Acetyl-CoA <=> CoA + Acetoacetyl-CoA (R00238, EC 2.3.1.9). Catalysed by acetyl-CoA C-acetyltransferase: CA265_06590.
- trans-Anhydromevalonate 5-phosphate => Isopentenyl phosphate. trans-Anhydromevalonate 5-phosphate <=> Isopentenyl phosphate + CO2 (R12895, EC 4.1.1.126). Catalysed by flavin prenyltransferase: CA265_06195.
- 1-Hydroxy-2-methyl-2-butenyl 4-diphosphate => Dimethylallyl diphosphate. Dimethylallyl diphosphate + 2 Oxidized ferredoxin + H2O <=> 1-Hydroxy-2-methyl-2-butenyl 4-diphosphate + 2 Reduced ferredoxin + 2 H+ (R08210, EC 1.17.7.4). Catalysed by 4-hydroxy-3-methylbut-2-en-1-yl diphosphate reductase: CA265_25390.
- trans,trans-Farnesyl diphosphate => di-trans,poly-cis-Undecaprenyl diphosphate. trans,trans-Farnesyl diphosphate + 8 Isopentenyl diphosphate <=> di-trans,poly-cis-Undecaprenyl diphosphate + 8 Diphosphate (R06447, EC 2.5.1.31). Catalysed by undecaprenyl diphosphate synthase: CA265_15080.
- trans,trans-Farnesyl diphosphate => all-trans-Octaprenyl diphosphate. trans,trans-Farnesyl diphosphate + 5 Isopentenyl diphosphate <=> all-trans-Octaprenyl diphosphate + 5 Diphosphate (R09248, EC 2.5.1.90). Catalysed by octaprenyl-diphosphate synthase: CA265_25110.

The pathway described above: Terpenoid backbone biosynthesis - Sphingobacteriaceae bacterium GW460-11-11-14-LB5
KEGG pathway sbx00900
Class: Metabolism > Metabolism of terpenoids and polyketides

Terpenoids, also known as isoprenoids, are a large class of natural products consisting of isoprene (C5) units. There are two biosynthetic pathways, the mevalonate pathway and the non-mevalonate pathway or the MEP/DOXP pathway, for the terpenoid building blocks: isopentenyl diphosphate (IPP) and dimethylallyl diphosphate (DMAPP). The action of prenyltransferases then generates higher-order building blocks: geranyl diphosphate (GPP), farsenyl diphosphate (FPP), and geranylgeranyl diphosphate (GGPP), which are the precursors of monoterpenoids (C10), sesquiterpenoids (C15), and diterpenoids (C20), respectively. Condensation of these building blocks gives rise to the precursors of sterols (C30) and carotenoids (C40). The MEP/DOXP pathway is absent in higher animals and fungi, but in green plants the MEP/DOXP and mevalonate pathways co-exist in separate cellular compartments. The MEP/DOXP pathway, operating in the plastids, is responsible for the formation of essential oil monoterpenes and linalyl acetate, some sesquiterpenes, diterpenes, and carotenoids and phytol. The mevalonate pathway, operating in the cytosol, gives rise to triterpenes, sterols, and most sesquiterpenes.

## Modules complete in this genome
- C10-C20 isoprenoid biosynthesis, bacteria (M00364)
- C5 isoprenoid biosynthesis, non-mevalonate pathway (M00096)
